Path2Models BMID000000141466: Various types of N-glycan biosynthesis
Organism: Pediculus humanus subsp. corporis
17 reactions and 22 genes.
The model assigns no subsystems; reactions are grouped by the KEGG pathway of their KEGG reaction, so a group may be only a fragment of its pathway. Arrows are two-way because the pipeline did not curate directions.

1. R05984_c (MNXR16408_i), EC 3.2.1.114
   2 H2O + MNXM9313 <-> 2 D-mannopyranose + MNXM7900  (intracellular)
   Genes: Phum_PHUM459490

2. MNXR59986_i, EC 2.4.1.143
   UDP + MNXM4136 <-> UDP-N-acetyl-alpha-D-glucosamine(2-) + MNXM7900  (intracellular)
   Genes: Phum_PHUM003200

3. UDP-N-acetyl-D-glucosamine:N-acetyl-D-glucosaminyl diphosphodolichol N-acetyl-D-glucosaminyltransferase (MNXR59657_i), EC 2.4.1.141
   H(+) + UDP + N,N'-Diacetylchitobiosyldiphosphodolichol <-> UDP-N-acetyl-alpha-D-glucosamine(2-) + N-Acetyl-D-glucosaminyldiphosphodolichol  (intracellular)
   Genes: Phum_PHUM465350 or Phum_PHUM451740

4. MNXR59988_i, EC 2.4.1.145
   UDP + MNXM9270 <-> MNXM4136 + UDP-N-acetyl-alpha-D-glucosamine(2-)  (intracellular)
   Genes: Phum_PHUM539430

5. MNXR59989_i, EC 2.4.1.68
   GDP-beta-L-fucose(2-) + MNXM4136 <-> GDP(2-) + MNXM9279  (intracellular)
   Genes: Phum_PHUM392450

6. glycosyl transferase family 1 protein (MNXR60021_i), EC 2.4.1.131
   GDP-alpha-D-mannose + MNXM9326 <-> GDP(2-) + (alpha-D-Mannosyl)4-beta-D-mannosyl-diacetylchitobiosyldiphosphodolichol  (intracellular)
   Genes: Phum_PHUM288540

7. R06258_c (MNXR36296_i), EC 2.4.1.258
   Dolichyl phosphate + MNXM9262 <-> Dolichyl phosphate D-mannose + (alpha-D-Mannosyl)4-beta-D-mannosyl-diacetylchitobiosyldiphosphodolichol  (intracellular)
   Genes: Phum_PHUM128470

8. MNXR36298_i, EC 2.4.1.260
   Dolichyl phosphate + MNXM9273 <-> Dolichyl phosphate D-mannose + MNXM9265  (intracellular)
   Genes: Phum_PHUM333940

9. R06261_c (MNXR36299_i), EC 2.4.1.261
   Dolichyl phosphate D-mannose + MNXM9273 <-> (alpha-D-Mannosyl)8-beta-D-mannosyl-diacetylchitobiosyldiphosphodolichol + Dolichyl phosphate  (intracellular)
   Genes: Phum_PHUM157540

10. GDPmannose:glycolipid 1,3-alpha-D-mannosyltransferase (MNXR59757_i), EC 2.4.1.132
   GDP(2-) + alpha-D-Mannosyl-beta-D-mannosyl-diacetylchitobiosyldiphosphodolichol <-> beta-D-Mannosyldiacetylchitobiosyldiphosphodolichol + GDP-alpha-D-mannose  (intracellular)
   Genes: Phum_PHUM599360

11. GDPmannose:chitobiosyldiphosphodolichol beta-D-mannosyltransferase (MNXR59659_i), EC 2.4.1.142
   GDP(2-) + beta-D-Mannosyldiacetylchitobiosyldiphosphodolichol <-> N,N'-Diacetylchitobiosyldiphosphodolichol + GDP-alpha-D-mannose  (intracellular)
   Genes: Phum_PHUM232220

12. GDP-mannose:glycolipid 1,2-alpha-D-mannosyltransferase (MNXR60020_i), EC 2.4.1.131
   GDP-alpha-D-mannose + MNXM9296 <-> GDP(2-) + MNXM9326  (intracellular)
   Genes: Phum_PHUM288540

13. GDP-D-mannose:D-Man-alpha-(1->3)-D-Man-beta-(1->4)-D-GlcNAc-beta-(1->4)-D-GlcNAc-diphosphodolichol alpha-6-mannosyltransferase (MNXR60052_i), EC 2.4.1.257
   GDP(2-) + MNXM9296 <-> alpha-D-Mannosyl-beta-D-mannosyl-diacetylchitobiosyldiphosphodolichol + GDP-alpha-D-mannose  (intracellular)
   Genes: Phum_PHUM599360

14. R05983_c (MNXR59985_i), EC 2.4.1.101
   UDP + MNXM9313 <-> UDP-N-acetyl-alpha-D-glucosamine(2-) + MNXM9328  (intracellular)
   Genes: Phum_PHUM374380

15. R05982_c (MNXR16406_i), EC 3.2.1.113
   4 H2O + MNXM6479 <-> 4 D-mannopyranose + MNXM9328  (intracellular)
   Genes: Phum_PHUM221370 or Phum_PHUM530360

16. alpha 1,2-mannosyloligosaccharide alpha-D-mannohydrolase (MNXR16845_i), EC 3.2.1.113
   H2O + MNXM6479 <-> D-mannopyranose + MNXM7899  (intracellular)
   Genes: Phum_PHUM221370 or Phum_PHUM530360

17. R05976_c (MNXR36248_i), EC 2.4.99.18
   Dolichyl diphosphate + MNXM9288 <-> Protein asparagine + MNXM9308  (intracellular)
   Genes: Phum_PHUM075020 or Phum_PHUM459530 or Phum_PHUM087120 or Phum_PHUM170140 or Phum_PHUM215320 or Phum_PHUM477820 or Phum_PHUM617280

Genes: Phum_PHUM465350, Phum_PHUM451740, Phum_PHUM333940, Phum_PHUM128470, Phum_PHUM392450, Phum_PHUM003200, Phum_PHUM459490, Phum_PHUM221370, Phum_PHUM530360, Phum_PHUM539430, Phum_PHUM288540, Phum_PHUM075020, Phum_PHUM459530, Phum_PHUM087120, Phum_PHUM170140, Phum_PHUM215320, Phum_PHUM477820, Phum_PHUM617280, Phum_PHUM599360, Phum_PHUM232220, Phum_PHUM157540, Phum_PHUM374380